Glyoxylate cycle in Candidatus Contendobacter odensis Run_B_J11

Class: Carbohydrate metabolism. Proteins placed by automatic annotation (unreviewed entries).

Sub-pathway: (S)-malate from isocitrate
Step 2 of 2: malate synthase (EC 2.3.3.9). Genes: aceB (BN874_770059, A0A7U7GFA1)
  glyoxylate + acetyl-CoA + H2O = (S)-malate + CoA + H(+) [RHEA:18181]
